# Redox homeostasis > ascorbate-based redox regulation

Organism: Marchantia polymorpha
Source: MapMan bin assignment (PLAZA 5.0)

Redox homeostasis > ascorbate-based redox regulation > ascorbate peroxidase (APX) (5):
Mapoly0015s0180, Mapoly0030s0090, Mapoly0188s0011, Mapoly0059s0017, Mapoly0019s0014

Redox homeostasis > ascorbate-based redox regulation > monodehydroascorbate reductase (MDAR) (3):
Mapoly0057s0016 Mapoly0001s0099 Mapoly0006s0270

Redox homeostasis > ascorbate-based redox regulation > dehydroascorbate reductase (DHAR) (2):
- Mapoly0082s0046
- Mapoly0085s0095

Redox homeostasis > ascorbate-based redox regulation > glutathione reductase (GR) (2):
- Mapoly0002s0333
- Mapoly0001s0404

Redox homeostasis > ascorbate-based redox regulation > cyt-b561 electron shuttle hemoprotein (CYBASC) (1):
Mapoly0007s0088

Redox homeostasis > ascorbate-based redox regulation > ascorbate metabolism (14):
Mapoly0002s0010, Mapoly0002s0285, Mapoly0004s0121, Mapoly0011s0042, Mapoly0027s0065, Mapoly0034s0043, Mapoly0036s0021, Mapoly0037s0126, Mapoly0077s0021, Mapoly0082s0088, Mapoly0097s0030, Mapoly0101s0064, Mapoly1294s0001, Mapoly2307s0001

Identifier: 10.5
Parent bin: Redox homeostasis
Child terms with annotated genes: Redox homeostasis > ascorbate-based redox regulation > ascorbate peroxidase (APX) (5); Redox homeostasis > ascorbate-based redox regulation > monodehydroascorbate reductase (MDAR) (3); Redox homeostasis > ascorbate-based redox regulation > dehydroascorbate reductase (DHAR) (2); Redox homeostasis > ascorbate-based redox regulation > glutathione reductase (GR) (2); Redox homeostasis > ascorbate-based redox regulation > cyt-b561 electron shuttle hemoprotein (CYBASC) (1); Redox homeostasis > ascorbate-based redox regulation > ascorbate metabolism (14)
